Folate biosynthesis in Paradevosia shaoguanensis J5-3

Genome GCF_016801025.1 (Alphaproteobacteria); 7 of 9 orthologous groups present.

- FolE, GTP cyclohydrolase I (COG0302; EC 3.5.4.16): JNE37_RS16850 (WP_203063950.1, 207 aa)
- PhoA, Alkaline phosphatase (COG1785; EC 3.1.3.1): JNE37_RS15075 (WP_203063589.1, 478 aa)
- FolB, Dihydroneopterin aldolase (COG1539; EC 4.1.2.25): JNE37_RS17350 (WP_035038439.1, 123 aa)
- FolK, 7,8-dihydro-6-hydroxymethylpterin-pyrophosphokinase (COG0801; EC 2.7.6.3): JNE37_RS17345 (WP_203063994.1, 144 aa)
- FolP, Dihydropteroate synthase (COG0294; EC 2.5.1.15): JNE37_RS17355 (WP_203063997.1, 287 aa)
- FolC, Folylpolyglutamate synthase/Dihydrofolate synthase (COG0285; EC 6.3.2.12;EC 6.3.2.17): JNE37_RS04645 (WP_203065467.1, 430 aa)
- FolA, Dihydrofolate reductase (COG0262; EC 1.5.1.3): JNE37_RS02960 (WP_203065256.1, 200 aa), JNE37_RS05475 (WP_182398429.1, 184 aa), JNE37_RS15475 (WP_203063662.1, 170 aa), JNE37_RS16740 (WP_203063926.1, 175 aa), JNE37_RS16995 (WP_203063973.1, 187 aa), JNE37_RS18445 (WP_203064203.1, 209 aa), JNE37_RS20115 (WP_203064577.1, 189 aa)
Not found in this genome: FolE2 (COG1469), NIF3 (COG0327)
